beta-Alanine metabolism - Priestia sp. MF3
KEGG pathway prie00410
Organism: Priestia sp. MF3 (Prokaryotes > Bacteria > Bacilli > Priestia)
Projected from a reference pathway through KEGG orthologs, so not all of it need apply to this organism.
Only part of this genome's gene assignments is listed here.
Class: Metabolism > Metabolism of other amino acids

Reactions:
beta-Alanine <=> 3-Oxopropanoate. beta-Alanine + 2-Oxoglutarate <=> 3-Oxopropanoate + L-Glutamate (R00908, EC 2.6.1.19). Catalysed by 4-aminobutyrate aminotransferase / (S)-3-amino-2-methylpropionate transaminase / 5-aminovalerate transaminase: gabT (ACN5XJ_20220).
beta-Alanine => Pantothenate. ATP + (R)-Pantoate + beta-Alanine <=> AMP + Diphosphate + Pantothenate (R02473, EC 6.3.2.1). Catalysed by pantoate--beta-alanine ligase: panC (ACN5XJ_07080).
L-Aspartate => beta-Alanine. L-Aspartate <=> beta-Alanine + CO2 (R00489, EC 4.1.1.11). Catalysed by aspartate 1-decarboxylase: panD (ACN5XJ_07085).
5,6-Dihydrouracil <=> Uracil. 5,6-Dihydrouracil + NAD+ <=> Uracil + NADH + H+ (R00977, EC 1.3.1.1). Catalysed by dihydropyrimidine dehydrogenase (NAD+) subunit PreA: preA (ACN5XJ_21965).
